Organism: Oppiella nova. Proteins placed by automatic annotation (unreviewed entries).

Sub-pathway: riboflavin from 2-hydroxy-3-oxobutyl phosphate and 5-amino-6-(D-ribitylamino)uracil
Step 1 of 2: 6,7-dimethyl-8-ribityllumazine synthase (EC 2.5.1.78). Genes: ONB1V03_LOCUS228 (A0A7R9LA12)
  (2S)-2-hydroxy-3-oxobutyl phosphate + 5-amino-6-(D-ribitylamino)uracil = 6,7-dimethyl-8-(1-D-ribityl)lumazine + phosphate + 2 H2O + H(+) [RHEA:26152]

Not placed at a step:
Other members. Genes: ONB1V03_LOCUS230 (A0A7R9L7M1), ONB1V03_LOCUS271 (A0A7R9L7R7)

Pathway: riboflavin biosynthesis (cofactor biosynthesis) in Oppiella nova.
